MapMan bin: Amino acid metabolism > biosynthesis > pyruvate family > pyruvate-derived amino acids > dihydroxy-acid dehydratase
Species: Helianthus annuus
Database: MapMan bin assignment (PLAZA 5.0)
Identifier: 4.1.3.2.3
Parent bin: Amino acid metabolism > biosynthesis > pyruvate family > pyruvate-derived amino acids

Genes assigned to this bin (3):
- HanXRQChr02g0059571
- HanXRQChr14g0435331
- HanXRQChr14g0435341
